Organism: Psychroflexus salarius. Proteins placed by automatic annotation (unreviewed entries).

Sub-pathway: (S)-malate from fumarate
Step 1 of 1: fumarate hydratase (EC 4.2.1.2). Genes: fumC (SAMN05444278_101516, A0A1M4T6Y7)
  (S)-malate = fumarate + H2O [RHEA:12460]

Sub-pathway: isocitrate from oxaloacetate
Step 1 of 2: citrate synthase (unknown stereospecificity) (EC 2.3.3.16); citrate (Si)-synthase (EC 2.3.3.1). Genes: SAMN05444278_102227 (A0A1M4U8A9)
  oxaloacetate + acetyl-CoA + H2O = citrate + CoA + H(+) [RHEA:16845]
Step 2 of 2: aconitate hydratase (EC 4.2.1.3). Genes: SAMN05444278_10276 (A0A1M4TXT8)
  citrate = D-threo-isocitrate [RHEA:10336]

Sub-pathway: succinate from succinyl-CoA (ligase route)
Step 1 of 1: succinate--CoA ligase (ADP-forming) (EC 6.2.1.5); succinate--CoA ligase (GDP-forming) (EC 6.2.1.4). Genes: sucD (SAMN05444278_101148, A0A1M4SGM2), sucC (SAMN05444278_102124, A0A1M4U0X1)
  succinate + ATP + CoA = succinyl-CoA + ADP + phosphate [RHEA:17661]
  GTP + succinate + CoA = succinyl-CoA + GDP + phosphate [RHEA:22120]

Pathway: tricarboxylic acid cycle (carbohydrate metabolism) in Psychroflexus salarius.
